Alpha-ribazole biosynthesis in Propioniciclava coleopterorum

Class: Nucleoside biosynthesis. Proteins placed by automatic annotation (unreviewed entries).

Sub-pathway: alpha-ribazole from 5,6-dimethylbenzimidazole
Step 1 of 2: nicotinate-nucleotide--dimethylbenzimidazole phosphoribosyltransferase (EC 2.4.2.21). Genes: cobT (G7070_09730, A0A6G7Y6H3)
  5,6-dimethylbenzimidazole + nicotinate beta-D-ribonucleotide = alpha-ribazole 5'-phosphate + nicotinate + H(+) [RHEA:11196]
